Organism: Mus musculus
Source: Rat Genome Database disease ontology annotations
Evidence codes: ISO sequence orthology

Genes annotated directly (1):
- Men1 (multiple endocrine neoplasia 1): ISO PMID:17135306

Disease: duodenal gastrinoma
Identifier: DOID:7959
Synonyms: duodenal gastrin-producing neuroendocrine tumor; duodenal G-cell gastrin producing tumor; gastrinoma of duodenum; malignant duodenal gastrinoma
Parent terms: is a duodenum cancer; is a small intestine neuroendocrine neoplasm; is a gastrinoma
